Pathway: One carbon pool by folate - Acidaminococcus fermentans
KEGG pathway afn00670
Organism: Acidaminococcus fermentans (Prokaryotes > Bacteria > other Bacillota > Acidaminococcus)
The steps and any description are KEGG's general ones. This genome's genes are matched to them by orthology.
Class: Metabolism > Metabolism of cofactors and vitamins

C1-unit interconversion, prokaryotes (module M00140, complete in this genome)
(1) Tetrahydrofolate <=> 5,10-Methylenetetrahydrofolate. 5,10-Methylenetetrahydrofolate + Glycine + H2O <=> Tetrahydrofolate + L-Serine (R00945, EC 2.1.2.1). Catalysed by glycine hydroxymethyltransferase: Acfer_0426.
(2) 5,10-Methylenetetrahydrofolate <=> 5,10-Methenyltetrahydrofolate. 5,10-Methylenetetrahydrofolate + NADP+ <=> 5,10-Methenyltetrahydrofolate + NADPH (R01220, EC 1.5.1.5). Catalysed by methylenetetrahydrofolate dehydrogenase (NADP+) / methenyltetrahydrofolate cyclohydrolase: Acfer_0120.
(3) 5,10-Methenyltetrahydrofolate <=> 10-Formyltetrahydrofolate. 5,10-Methenyltetrahydrofolate + H2O <=> 10-Formyltetrahydrofolate + H+ (R01655, EC 3.5.4.9). Catalysed by methylenetetrahydrofolate dehydrogenase (NADP+) / methenyltetrahydrofolate cyclohydrolase: Acfer_0120; methenyltetrahydrofolate cyclohydrolase: Acfer_0237.
(4) 10-Formyltetrahydrofolate <=> Tetrahydrofolate. Tetrahydrofolate + Formate + ATP <=> ADP + Orthophosphate + 10-Formyltetrahydrofolate (R00943, EC 6.3.4.3). Catalysed by formate--tetrahydrofolate ligase: Acfer_0236.

Further reactions
5-Methyltetrahydrofolate <=> Tetrahydrofolate. 5-Methyltetrahydrofolate + L-Homocysteine <=> Tetrahydrofolate + L-Methionine (R00946, EC 2.1.1.13). Catalysed by 5-methyltetrahydrofolate--homocysteine methyltransferase: Acfer_1850.
5,10-Methylenetetrahydrofolate <=> Tetrahydrofolate. 5,10-Methylenetetrahydrofolate + dUMP + NADPH + H+ <=> Tetrahydrofolate + dTMP + NADP+ (R06613, EC 2.1.1.148). Catalysed by thymidylate synthase (FAD): Acfer_0723.
5,10-Methylenetetrahydrofolate => 5-Methyltetrahydrofolate. 5-Methyltetrahydrofolate + NAD+ <=> 5,10-Methylenetetrahydrofolate + NADH + H+ (R07168, EC 1.5.1.54). Catalysed by methylenetetrahydrofolate reductase (NADH): Acfer_1852.
Folinic acid => 5,10-Methenyltetrahydrofolate. ATP + Folinic acid + H+ <=> ADP + Orthophosphate + 5,10-Methenyltetrahydrofolate (R02301, EC 6.3.3.2). Catalysed by glutamate formiminotransferase / 5-formyltetrahydrofolate cyclo-ligase: Acfer_0235; 5-formyltetrahydrofolate cyclo-ligase: Acfer_1523.
5-Formiminotetrahydrofolate <=> Tetrahydrofolate. 5-Formiminotetrahydrofolate + L-Glutamate <=> Tetrahydrofolate + N-Formimino-L-glutamate (R02287, EC 2.1.2.5). Catalysed by glutamate formiminotransferase / 5-formyltetrahydrofolate cyclo-ligase: Acfer_0235.
5,10-Methenyltetrahydrofolate => Tetrahydrofolate. 5'-Phosphoribosylglycinamide + 5,10-Methenyltetrahydrofolate + H2O <=> 5'-Phosphoribosyl-N-formylglycinamide + Tetrahydrofolate (R04326, EC 2.1.2.2). Catalysed by phosphoribosylglycinamide formyltransferase 1: Acfer_1278.
Folinic acid => Tetrahydrofolate. Folinic acid + L-Glutamate <=> Tetrahydrofolate + N-Formyl-L-glutamate (R03189, EC 2.1.2.5). Catalysed by glutamate formiminotransferase / 5-formyltetrahydrofolate cyclo-ligase: Acfer_0235.
10-Formyltetrahydrofolate => Tetrahydrofolate. L-Methionyl-tRNA + 10-Formyltetrahydrofolate <=> Tetrahydrofolate + N-Formylmethionyl-tRNA (R03940, EC 2.1.2.9). Catalysed by methionyl-tRNA formyltransferase: Acfer_0311.
10-Formyltetrahydrofolate <=> Tetrahydrofolate. 10-Formyltetrahydrofolate + 5'-Phosphoribosylglycinamide <=> Tetrahydrofolate + 5'-Phosphoribosyl-N-formylglycinamide (R04325, EC 2.1.2.2). Catalysed by phosphoribosylglycinamide formyltransferase 1: Acfer_1278.
10-Formyltetrahydrofolate <=> Tetrahydrofolate. 10-Formyltetrahydrofolate + 1-(5'-Phosphoribosyl)-5-amino-4-imidazolecarboxamide <=> Tetrahydrofolate + 1-(5'-Phosphoribosyl)-5-formamido-4-imidazolecarboxamide (R04560, EC 2.1.2.3). Catalysed by phosphoribosylaminoimidazolecarboxamide formyltransferase / IMP cyclohydrolase: Acfer_1342.

Modules complete in this genome
C1-unit interconversion, prokaryotes (M00140)
